A KEGG organism pathway
Organism: Butyrivibrio fibrisolvens (Prokaryotes > Bacteria > Clostridia > Butyrivibrio)
The steps and any description are KEGG's general ones. This genome's genes are matched to them by orthology.

## Reaction sequence 1 (genes listed for only part of it)
1) Oxaloacetate + Acetyl-CoA <=> Citrate. Citrate + CoA <=> Acetyl-CoA + H2O + Oxaloacetate (R00351, EC 2.3.3.5). Catalysed by 2-methylcitrate synthase: CIY_14810.
2) Citrate <=> Isocitrate. Reaction R01325 then R01900 or R01324. No gene is listed for this step.
3) Isocitrate => 2-Oxoglutarate. Isocitrate + NADP+ <=> Oxalosuccinate + NADPH + H+ (R01899, EC 1.1.1.42). Catalysed by isocitrate dehydrogenase: CIY_17990. Then: Oxalosuccinate <=> 2-Oxoglutarate + CO2 (R00268, EC 1.1.1.42). Catalysed by isocitrate dehydrogenase: CIY_17990. Alternatively: Isocitrate + NADP+ <=> 2-Oxoglutarate + CO2 + NADPH + H+ (R00267, EC 1.1.1.42). Catalysed by isocitrate dehydrogenase: CIY_17990.

## Further reactions
Fumarate <=> (S)-Malate. (S)-Malate <=> Fumarate + H2O (R01082, EC 4.2.1.2). Catalysed by fumarate hydratase subunit alpha: CIY_30660; fumarate hydratase subunit beta: CIY_30670.
Pyruvate <=> Acetyl-CoA. 2 Reduced ferredoxin + Acetyl-CoA + CO2 + 2 H+ <=> 2 Oxidized ferredoxin + Pyruvate + CoA (R01196, EC 1.2.7.1). Catalysed by pyruvate-ferredoxin/flavodoxin oxidoreductase: CIY_10260.
Oxaloacetate => Phosphoenolpyruvate. ATP + Oxaloacetate <=> ADP + Phosphoenolpyruvate + CO2 (R00341, EC 4.1.1.49). Catalysed by phosphoenolpyruvate carboxykinase (ATP): CIY_14820.

The pathway described above: Citrate cycle (TCA cycle) - Butyrivibrio fibrisolvens
KEGG pathway bfi00020
Class: Metabolism > Carbohydrate metabolism

## Modules complete in this genome
Pyruvate oxidation, pyruvate => acetyl-CoA (M00307)
